Pathway: Lysine biosynthesis - Gordonia hongkongensis
KEGG pathway ghn00300
Organism: Gordonia hongkongensis (Prokaryotes > Bacteria > Actinomycetota > Gordonia)
Genes are placed on KEGG's reference pathway by orthology. The organism may not use every step.
Class: Metabolism > Amino acid metabolism

Lysine biosynthesis, succinyl-DAP pathway, aspartate => lysine (module M00016, complete in this genome):
1) L-Aspartate => 4-Phospho-L-aspartate. ATP + L-Aspartate <=> ADP + 4-Phospho-L-aspartate (R00480, EC 2.7.2.4). Catalysed by aspartate kinase: MVF96_02435.
2) 4-Phospho-L-aspartate => L-Aspartate 4-semialdehyde. L-Aspartate 4-semialdehyde + Orthophosphate + NADP+ <=> 4-Phospho-L-aspartate + NADPH + H+ (R02291, EC 1.2.1.11). Catalysed by aspartate-semialdehyde dehydrogenase: MVF96_02440.
3) L-Aspartate 4-semialdehyde => (2S,4S)-4-Hydroxy-2,3,4,5-tetrahydrodipicolinate. L-Aspartate 4-semialdehyde + Pyruvate <=> (2S,4S)-4-Hydroxy-2,3,4,5-tetrahydrodipicolinate + H2O (R10147, EC 4.3.3.7). Catalysed by 4-hydroxy-tetrahydrodipicolinate synthase: dapA (MVF96_10695), MVF96_22035.
4) (2S,4S)-4-Hydroxy-2,3,4,5-tetrahydrodipicolinate => 2,3,4,5-Tetrahydrodipicolinate. 2,3,4,5-Tetrahydrodipicolinate + NAD+ + H2O <=> (2S,4S)-4-Hydroxy-2,3,4,5-tetrahydrodipicolinate + NADH + H+ (R04198, EC 1.17.1.8). Catalysed by 4-hydroxy-tetrahydrodipicolinate reductase: dapB (MVF96_10625), MVF96_21260. Alternatively: 2,3,4,5-Tetrahydrodipicolinate + NADP+ + H2O <=> (2S,4S)-4-Hydroxy-2,3,4,5-tetrahydrodipicolinate + NADPH + H+ (R04199, EC 1.17.1.8). Catalysed by 4-hydroxy-tetrahydrodipicolinate reductase: dapB, MVF96_21260.
5) 2,3,4,5-Tetrahydrodipicolinate => N-Succinyl-2-L-amino-6-oxoheptanedioate. Succinyl-CoA + 2,3,4,5-Tetrahydrodipicolinate + H2O <=> CoA + N-Succinyl-2-L-amino-6-oxoheptanedioate (R04365, EC 2.3.1.117). Catalysed by 2,3,4,5-tetrahydropyridine-2,6-dicarboxylate N-succinyltransferase: dapD (MVF96_16510).
6) N-Succinyl-2-L-amino-6-oxoheptanedioate <=> N-Succinyl-LL-2,6-diaminoheptanedioate. N-Succinyl-LL-2,6-diaminoheptanedioate + 2-Oxoglutarate <=> N-Succinyl-2-L-amino-6-oxoheptanedioate + L-Glutamate (R04475, EC 2.6.1.17). Catalysed by acetylornithine/N-succinyldiaminopimelate aminotransferase: MVF96_14130; N-succinyldiaminopimelate aminotransferase: MVF96_05975.
7) N-Succinyl-LL-2,6-diaminoheptanedioate => LL-2,6-Diaminoheptanedioate. N-Succinyl-LL-2,6-diaminoheptanedioate + H2O <=> Succinate + LL-2,6-Diaminoheptanedioate (R02734, EC 3.5.1.18). Catalysed by succinyl-diaminopimelate desuccinylase: dapE (MVF96_16500).
8) LL-2,6-Diaminoheptanedioate <=> meso-2,6-Diaminoheptanedioate (R02735, EC 5.1.1.7). Catalysed by diaminopimelate epimerase: dapF (MVF96_10810).
9) meso-2,6-Diaminoheptanedioate => L-Lysine. meso-2,6-Diaminoheptanedioate <=> L-Lysine + CO2 (R00451, EC 4.1.1.20). Catalysed by diaminopimelate decarboxylase: lysA (MVF96_09330).

Further reactions:
  2-Oxoadipate <=> L-2-Aminoadipate. L-2-Aminoadipate + 2-Oxoglutarate <=> 2-Oxoadipate + L-Glutamate (R01939, EC 2.6.1.39). Catalysed by 2-aminoadipate transaminase: MVF96_19910.
  meso-2,6-Diaminoheptanedioate => UDP-N-acetylmuramoyl-L-alanyl-gamma-D-glutamyl-meso-2,6-diaminopimelate. ATP + UDP-N-acetylmuramoyl-L-alanyl-D-glutamate + meso-2,6-Diaminoheptanedioate <=> ADP + Orthophosphate + UDP-N-acetylmuramoyl-L-alanyl-gamma-D-glutamyl-meso-2,6-diaminopimelate (R02788, EC 6.3.2.13). Catalysed by UDP-N-acetylmuramoyl-L-alanyl-D-glutamate--2,6-diaminopimelate ligase: MVF96_14955, MVF96_20160.
  UDP-N-acetylmuramoyl-L-alanyl-gamma-D-glutamyl-meso-2,6-diaminopimelate => UDP-N-acetylmuramoyl-L-alanyl-D-glutamyl-6-carboxy-L-lysyl-D-alanyl-D-alanine. ATP + UDP-N-acetylmuramoyl-L-alanyl-gamma-D-glutamyl-meso-2,6-diaminopimelate + D-Alanyl-D-alanine <=> ADP + Orthophosphate + UDP-N-acetylmuramoyl-L-alanyl-D-glutamyl-6-carboxy-L-lysyl-D-alanyl-D-alanine (R04617, EC 6.3.2.10). Catalysed by UDP-N-acetylmuramoyl-tripeptide--D-alanyl-D-alanine ligase: MVF96_02180.
  L-Homoserine <=> L-Aspartate 4-semialdehyde. L-Homoserine + NAD+ <=> L-Aspartate 4-semialdehyde + NADH + H+ (R01773, EC 1.1.1.3). Catalysed by homoserine dehydrogenase: MVF96_09335.
  L-Homoserine <=> L-Aspartate 4-semialdehyde. L-Homoserine + NADP+ <=> L-Aspartate 4-semialdehyde + NADPH + H+ (R01775, EC 1.1.1.3). Catalysed by homoserine dehydrogenase: MVF96_09335.

Modules complete in this genome:
  Lysine biosynthesis, succinyl-DAP pathway, aspartate => lysine (M00016)
